MapMan bin: Vesicle trafficking > post-Golgi trafficking > target membrane fusion > membrane fusion complexes > Qb-type SNARE components > VTI-group component
Species: Brachypodium distachyon
Database: MapMan bin assignment (PLAZA 5.0)
Identifier: 22.3.5.1.2.1
Parent bin: Vesicle trafficking > post-Golgi trafficking > target membrane fusion > membrane fusion complexes > Qb-type SNARE components

Genes assigned to this bin (4):
- LOC100839400 (vesicle transport v-SNARE 13)
- LOC100837077 (vesicle transport v-SNARE 13)
- LOC100824985 (vesicle transport v-SNARE 13)
- LOC100830104 (vesicle transport v-SNARE 13)
